Pathway: Vancomycin resistance - Candidatus Purcelliella pentastirinorum
KEGG pathway ppet01502
Organism: Candidatus Purcelliella pentastirinorum (Prokaryotes > Bacteria > Enterobacteria > Purcelliella)
Projected from a reference pathway through KEGG orthologs, so not all of it need apply to this organism.
Class: Human Diseases > Drug resistance: antimicrobial

## Genes
C9I82_234: Alanine racemase [K01775; EC 5.1.1.1]
C9I82_105: Phospho-N-acetylmuramoyl-pentapeptide-transferase [K01000; EC 2.7.8.13]
C9I82_103: N-acetylglucosaminyl transferase [K02563; EC 2.4.1.227]
